One subsystem of 16bestgem Nannochloropsis gaditana, a genome-scale metabolic model of Microchloropsis gaditana: 4 reactions and 18 genes.

1. nucleoside diphosphate kinase
   ATP + GDP → ADP + GTP  (cytosol)
   Genes: (Naga_100001g189) or (Naga_100108g10) or (Naga_100273g9) or (Naga_100034g6) or (Naga_100002g130) or (Naga_100036g3) or (Naga_102459g1) or (Naga_100034g6 and Naga_100108g10) or (Naga_100007g91)

2. imp dehydrogenase
   IMP + H2O + NAD+ ⇌ XMP + NADH + H+  (cytosol)
   Genes: (Naga_100003g133) or (Naga_100001g171) or (Naga_100124g16) or (Naga_100938g1 and Naga_100938g2) or (Naga_100051g33)

3. gmp synthase
   XMP + H2O + L-glutamine + ATP → 2 H+ + L-glutamate + GMP + diphosphate + AMP  (cytosol)
   Genes: Naga_101462g1

4. ATP:(d)GMP phosphotransferase
   ATP + GMP ⇌ ADP + GDP  (cytosol)
   Genes: (Naga_100017g71 and Naga_100009g18) or (Naga_100009g18) or (Naga_100566g1) or (Naga_100017g71)

Genes: Naga_100001g189, Naga_100108g10, Naga_100273g9, Naga_100034g6, Naga_100002g130, Naga_100036g3, Naga_102459g1, Naga_100007g91, Naga_101462g1, Naga_100017g71, Naga_100009g18, Naga_100566g1, Naga_100003g133, Naga_100001g171, Naga_100124g16, Naga_100938g1, Naga_100938g2, Naga_100051g33

Subsystem: guanosine ribonucleotides de novo biosynthesis